Organism: Aspergillus clavatus NRRL 1. Proteins placed by automatic annotation (unreviewed entries).

Sub-pathway: L-cysteine from L-homocysteine and L-serine
Step 1 of 2: cystathionine beta-synthase (EC 4.2.1.22). Genes: ACLA_079620 (A1CSJ1)
  L-homocysteine + L-serine = L,L-cystathionine + H2O [RHEA:10112]

Pathway: L-cysteine biosynthesis (amino-acid biosynthesis) in Aspergillus clavatus NRRL 1.
